Araha.4956s0002 targets
Arabidopsis halleri, PlantRegMap

Method: promoter scan with the factor's binding motif, no further support

Genes with the motif in their promoter (545):
Araha.33702s0009, Araha.7363s0005, Araha.1545s0001, Araha.27633s0003, Araha.1635s0008, Araha.10616s0004, Araha.21305s0009, Araha.24247s0004, Araha.18658s0006, Araha.7406s0017, Araha.40988s0001, Araha.16626s0002, Araha.6699s0019, Araha.51704s0003, Araha.34731s0002, Araha.27014s0011, Araha.13567s0006, Araha.24127s0002, Araha.12798s0005, Araha.60579s0002, Araha.5714s0001, Araha.12445s0004, Araha.10571s0003, Araha.14107s0001, Araha.10968s0006,
Araha.2504s0013, Araha.37055s0002, Araha.9878s0007, Araha.9862s0002, Araha.6365s0005, Araha.5903s0004, Araha.13525s0015, Araha.7400s0002, Araha.11357s0004, Araha.14088s0002, Araha.49711s0001, Araha.19260s0002, Araha.13948s0001, Araha.17115s0001, Araha.9474s0009, Araha.13408s0001, Araha.0572s0002, Araha.13659s0003, Araha.23987s0002, Araha.3202s0015, Araha.24789s0010, Araha.3182s0005, Araha.6420s0001, Araha.7189s0008, Araha.43651s0001,
Araha.13116s0007, Araha.4834s0003, Araha.26942s0002, Araha.3975s0013, Araha.0488s0003, Araha.8060s0002, Araha.5498s0006, Araha.10656s0010, Araha.37947s0009, Araha.1857s0002, Araha.3403s0011, Araha.5199s0001, Araha.10953s0002, Araha.56292s0002, Araha.2286s0002, Araha.61506s0001, Araha.1159s0007, Araha.19245s0003, Araha.1084s0020, Araha.8482s0001, Araha.15627s0026, Araha.4439s0001, Araha.17006s0014, Araha.11577s0001, Araha.36719s0001,
Araha.1512s0004, Araha.27367s0001, Araha.25299s0016, Araha.26377s0002, Araha.6810s0002, Araha.32389s0001, Araha.2490s0011, Araha.4940s0011, Araha.9216s0003, Araha.9379s0003, Araha.12397s0016, Araha.12076s0003, Araha.27810s0003, Araha.0665s0004, Araha.24719s0001, Araha.1610s0019, Araha.13647s0001, Araha.14169s0020, Araha.22350s0003, Araha.40035s0004, Araha.0832s0002, Araha.0305s0003, Araha.4815s0003, Araha.63584s0001, Araha.3072s0001,
Araha.0330s0006, Araha.16563s0001, Araha.27788s0004, Araha.25051s0007, Araha.2504s0002, Araha.11357s0008, Araha.5714s0003, Araha.23593s0001, Araha.22316s0002, Araha.31149s0001, Araha.39277s0001, Araha.6755s0003, Araha.0832s0003, Araha.5942s0008, Araha.33728s0002, Araha.2699s0009, Araha.18459s0010, Araha.2660s0006, Araha.9118s0003, Araha.65334s0001, Araha.2490s0010, Araha.38268s0001, Araha.4538s0011, Araha.0971s0015, Araha.11900s0007,
Araha.10914s0012, Araha.9569s0005, Araha.21654s0003, Araha.27481s0002, Araha.68467s0001, Araha.17323s0001, Araha.11909s0002, Araha.4830s0001, Araha.8488s0006, Araha.31279s0003, Araha.7962s0007, Araha.22112s0002, Araha.6159s0003, Araha.23164s0003, Araha.6339s0002, Araha.0091s0002, Araha.4394s0001, Araha.24861s0002, Araha.22050s0001, Araha.4860s0016, Araha.58716s0001, Araha.6678s0006, Araha.20405s0006, Araha.16643s0003, Araha.1787s0005,
Araha.0971s0019, Araha.37560s0005, Araha.1578s0028, Araha.2143s0002, Araha.21615s0004, Araha.7254s0013, Araha.35694s0003, Araha.26847s0002, Araha.0303s0006, Araha.24682s0002, Araha.2050s0005, Araha.37875s0003, Araha.7025s0003, Araha.42099s0001, Araha.10914s0001, Araha.25430s0001, Araha.40455s0001, Araha.12028s0003, Araha.4647s0017, Araha.9917s0001, Araha.42201s0001, Araha.0363s0004, Araha.9209s0003, Araha.21866s0001, Araha.1407s0035,
Araha.25874s0013, Araha.51873s0001, Araha.3284s0013, Araha.59992s0001, Araha.8674s0021, Araha.7802s0023, Araha.9010s0004, Araha.4760s0001, Araha.15091s0004, Araha.5367s0004, Araha.6467s0007, Araha.54553s0001, Araha.59973s0003, Araha.19064s0001, Araha.29736s0001, Araha.13428s0003, Araha.4647s0018, Araha.11756s0081, Araha.11735s0005, Araha.9992s0008, Araha.45111s0002, Araha.44080s0002, Araha.0018s0026, Araha.15432s0002, Araha.25874s0012,
Araha.12108s0002, Araha.71473s0001, Araha.14055s0003, Araha.27096s0006, Araha.4629s0029, Araha.17613s0006, Araha.0550s0045, Araha.5204s0006, Araha.1164s0002, Araha.2866s0002, Araha.13138s0003, Araha.25833s0005, Araha.25485s0006, Araha.12798s0020, Araha.9364s0001, Araha.18528s0005, Araha.40915s0001, Araha.11756s0125, Araha.10371s0012, Araha.5826s0009, Araha.11735s0004, Araha.0482s0003, Araha.10219s0002, Araha.27285s0003, Araha.65170s0008,
Araha.15805s0006, Araha.7612s0006, Araha.18937s0002, Araha.2084s0006, Araha.2133s0005, Araha.6051s0002, Araha.72358s0001, Araha.29818s0001, Araha.24635s0010, Araha.2549s0005, Araha.3093s0007, Araha.30220s0002, Araha.10896s0003, Araha.13230s0002, Araha.2611s0002, Araha.12075s0002, Araha.7279s0007, Araha.4765s0002, Araha.12163s0001, Araha.68811s0003, Araha.0420s0002, Araha.15863s0002, Araha.4685s0004, Araha.7913s0004, Araha.1929s0002,
Araha.7189s0004, Araha.19794s0001, Araha.3134s0011, Araha.15521s0022, Araha.35221s0001, Araha.8483s0001, Araha.11909s0005, Araha.62169s0001, Araha.1295s0004, Araha.12857s0006, Araha.7394s0001, Araha.27810s0002, Araha.4857s0002, Araha.29249s0001, Araha.1445s0002, Araha.2152s0015, Araha.3287s0020, Araha.3134s0010, Araha.14378s0004, Araha.43105s0001, Araha.7025s0005, Araha.22181s0002, Araha.10973s0001, Araha.4092s0003, Araha.6334s0005,
Araha.2506s0009, Araha.40071s0003, Araha.6022s0015, Araha.25485s0002, Araha.10499s0001, Araha.6174s0022, Araha.2722s0015, Araha.8678s0007, Araha.2177s0015, Araha.1854s0005, Araha.3045s0002, Araha.20846s0004, Araha.19845s0002, Araha.2549s0013, Araha.4309s0017, Araha.4430s0001, Araha.13676s0002, Araha.3539s0021, Araha.8269s0010, Araha.2878s0026, Araha.3974s0006, Araha.5970s0005, Araha.21527s0003, Araha.6729s0005, Araha.8819s0017,
Araha.6656s0001, Araha.24158s0005, Araha.11718s0001, Araha.1196s0003, Araha.0898s0002, Araha.63101s0003, Araha.5333s0003, Araha.8407s0001, Araha.34065s0003, Araha.9878s0008, Araha.2648s0001, Araha.2050s0007, Araha.13644s0001, Araha.25974s0002, Araha.14169s0009, Araha.24867s0004, Araha.0765s0002, Araha.10657s0001, Araha.10789s0010, Araha.9540s0004, Araha.8678s0010, Araha.67904s0001, Araha.6339s0003, Araha.6604s0006, Araha.6424s0018,
Araha.10862s0006, Araha.21076s0008, Araha.19731s0001, Araha.5700s0001, Araha.3199s0009, Araha.1647s0002, Araha.30709s0002, Araha.48281s0001, Araha.1761s0002, Araha.63303s0001, Araha.10590s0007, Araha.16804s0002, Araha.36143s0003, Araha.7283s0017, Araha.34335s0002, Araha.29078s0002, Araha.3093s0019, Araha.22287s0013, Araha.59185s0002, Araha.0091s0001, Araha.1089s0005, Araha.47199s0001, Araha.29097s0001, Araha.43051s0001, Araha.46488s0001,
Araha.6121s0003, Araha.24225s0001, Araha.45936s0002, Araha.0937s0004, Araha.5099s0006, Araha.63355s0001, Araha.1929s0003, Araha.67639s0001, Araha.12757s0001, Araha.1122s0012, Araha.5498s0013, Araha.5148s0002, Araha.21214s0001, Araha.7802s0022, Araha.11312s0004, Araha.51735s0002, Araha.19152s0003, Araha.4647s0016, Araha.3403s0001, Araha.15732s0003, Araha.2977s0005, Araha.27695s0002, Araha.11097s0011, Araha.37254s0001, Araha.31158s0001,
Araha.15990s0004, Araha.39644s0001, Araha.13019s0001, Araha.12381s0006, Araha.9743s0002, Araha.10872s0002, Araha.2912s0006, Araha.1906s0008, Araha.3601s0002, Araha.3727s0001, Araha.14227s0005, Araha.25676s0012, Araha.16686s0001, Araha.7242s0001, Araha.46353s0001, Araha.11551s0021, Araha.3806s0003, Araha.34593s0002, Araha.17390s0007, Araha.5366s0012, Araha.14454s0001, Araha.3093s0009, Araha.1407s0036, Araha.9878s0001, Araha.17080s0004,
Araha.9823s0001, Araha.15276s0001, Araha.3284s0035, Araha.14540s0003, Araha.24559s0001, Araha.45777s0001, Araha.11630s0001, Araha.39335s0003, Araha.30656s0004, Araha.37046s0003, Araha.45552s0001, Araha.14402s0006, Araha.17390s0006, Araha.2637s0013, Araha.11756s0306, Araha.30686s0001, Araha.6339s0004, Araha.2773s0031, Araha.8888s0007, Araha.2912s0005, Araha.2321s0008, Araha.11246s0001, Araha.16829s0001, Araha.40600s0001, Araha.0740s0003,
Araha.3362s0055, Araha.4203s0002, Araha.4881s0017, Araha.15891s0001, Araha.21523s0001, Araha.11356s0002, Araha.36850s0001, Araha.3403s0015, Araha.45936s0001, Araha.13184s0005, Araha.4365s0003, Araha.38578s0001, Araha.11756s0082, Araha.1146s0008, Araha.16550s0004, Araha.7369s0006, Araha.0138s0023, Araha.59516s0001, Araha.6262s0003, Araha.4737s0005, Araha.4056s0016, Araha.12786s0004, Araha.1744s0012, Araha.5092s0009, Araha.13492s0003,
Araha.4249s0002, Araha.1298s0015, Araha.13696s0006, Araha.1985s0002, Araha.1373s0004, Araha.3403s0010, Araha.9809s0001, Araha.49666s0002, Araha.3539s0020, Araha.0138s0016, Araha.0490s0006, Araha.33249s0001, Araha.5509s0006, Araha.12732s0003, Araha.1610s0020, Araha.10628s0002, Araha.13525s0016, Araha.10191s0003, Araha.46223s0001, Araha.22181s0001, Araha.55507s0002, Araha.2099s0010, Araha.7894s0004, Araha.28944s0005, Araha.24263s0001,
Araha.28943s0005, Araha.13672s0006, Araha.67334s0001, Araha.62284s0001, Araha.2676s0002, Araha.40396s0002, Araha.2901s0002, Araha.5855s0001, Araha.4462s0001, Araha.11756s0146, Araha.30656s0001, Araha.40049s0002, Araha.10973s0002, Araha.6970s0013, Araha.45289s0001, Araha.15845s0001, Araha.5102s0011, Araha.21886s0001, Araha.41100s0001, Araha.10656s0003, Araha.18609s0003, Araha.14319s0011, Araha.7562s0004, Araha.34729s0002, Araha.19790s0005,
Araha.7538s0002, Araha.15739s0001, Araha.1985s0001, Araha.61250s0002, Araha.0509s0005, Araha.5498s0024, Araha.15447s0009, Araha.28944s0004, Araha.27482s0002, Araha.1289s0002, Araha.4439s0002, Araha.2152s0010, Araha.16153s0006, Araha.38420s0001, Araha.13036s0001, Araha.1750s0003, Araha.5910s0001, Araha.37947s0006, Araha.8974s0006, Araha.11756s0411, Araha.7400s0001, Araha.2050s0006, Araha.18456s0001, Araha.14757s0006, Araha.11664s0010,
Araha.25299s0017, Araha.38573s0001, Araha.29406s0001, Araha.4538s0025, Araha.26942s0010, Araha.7802s0014, Araha.4820s0007, Araha.40010s0002, Araha.39191s0001, Araha.18757s0001, Araha.2906s0001, Araha.28276s0004, Araha.0550s0010, Araha.8734s0002, Araha.3842s0004, Araha.30486s0001, Araha.5929s0004, Araha.8354s0001, Araha.3772s0003, Araha.12798s0019
